Cell wall organisation > pectin > modification and degradation > pectate lyase
Lactuca sativa, MapMan bin assignment (PLAZA 5.0)

Identifier: 21.3.5.2
Parent bin: Cell wall organisation > pectin > modification and degradation

Genes assigned to this bin (19):
- Lsat_1_v5_gn_6_62560
- Lsat_1_v5_gn_2_111980
- Lsat_1_v5_gn_8_154380
- Lsat_1_v5_gn_2_88600
- Lsat_1_v5_gn_8_54180
- Lsat_1_v5_gn_6_28301
- Lsat_1_v5_gn_0_4881
- Lsat_1_v5_gn_2_43400
- Lsat_1_v5_gn_2_93361
- Lsat_1_v5_gn_3_102020
- Lsat_1_v5_gn_5_12880
- Lsat_1_v5_gn_8_90220
- Lsat_1_v5_gn_1_129360
- Lsat_1_v5_gn_2_94200
- Lsat_1_v5_gn_2_50420
- Lsat_1_v5_gn_8_18660
- Lsat_1_v5_gn_9_12800
- Lsat_1_v5_gn_3_51401
- Lsat_1_v5_gn_9_71760
